A KEGG organism pathway
Organism: Bacillus arachidis (Prokaryotes > Bacteria > Bacilli > Bacillus)
The steps and any description are KEGG's general ones. This genome's genes are matched to them by orthology.

## Reaction sequence 1 (genes listed for only part of it)
1) L-Tyrosine => 3-(4-Hydroxyphenyl)pyruvate. L-Tyrosine + 2-Oxoglutarate <=> 3-(4-Hydroxyphenyl)pyruvate + L-Glutamate (R00734, EC 2.6.1.1, 2.6.1.9). Catalysed by aspartate aminotransferase: aspB (QRY57_09500); histidinol-phosphate aminotransferase: hisC (QRY57_14800), hisC (QRY57_09365). Alternatively: L-Tyrosine + H2O + Oxygen <=> 3-(4-Hydroxyphenyl)pyruvate + Ammonia + Hydrogen peroxide (R00729, EC 1.4.3.2). Catalysed by L-amino-acid oxidase: QRY57_11315, QRY57_07475.
2) 3-(4-Hydroxyphenyl)pyruvate => Homogentisate. 3-(4-Hydroxyphenyl)pyruvate + Oxygen <=> Homogentisate + CO2 (R02521, EC 1.13.11.27). Catalysed by 4-hydroxyphenylpyruvate dioxygenase: hppD (QRY57_02935).
3) Homogentisate => 4-Maleylacetoacetate. Homogentisate + Oxygen <=> 4-Maleylacetoacetate (R02519, EC 1.13.11.5). Catalysed by homogentisate 1,2-dioxygenase: QRY57_02945.
4) 4-Maleylacetoacetate => 4-Fumarylacetoacetate. Reaction R03181. No gene is listed for this step.
5) 4-Fumarylacetoacetate => Acetoacetate + Fumarate. Reaction R01364. No gene is listed for this step.

## Further reactions
Tyramine => 4-Hydroxyphenylacetaldehyde. Tyramine + H2O + Oxygen <=> 4-Hydroxyphenylacetaldehyde + Ammonia + Hydrogen peroxide (R02382, EC 1.4.3.4). Catalysed by monoamine oxidase: QRY57_11315, QRY57_07475.
2,5-Dihydroxybenzoate => Maleylpyruvate. 2,5-Dihydroxybenzoate + Oxygen <=> Maleylpyruvate (R02656, EC 1.13.11.4). Catalysed by gentisate 1,2-dioxygenase: QRY57_17005.
Succinate semialdehyde => Succinate. Succinate semialdehyde + NAD+ + H2O <=> Succinate + NADH + H+ (R00713, EC 1.2.1.16). Catalysed by succinate-semialdehyde dehydrogenase / glutarate-semialdehyde dehydrogenase: QRY57_03535.
Succinate semialdehyde => Succinate. Succinate semialdehyde + NADP+ + H2O <=> Succinate + NADPH + H+ (R00714, EC 1.2.1.16, 1.2.1.79). Catalysed by succinate-semialdehyde dehydrogenase / glutarate-semialdehyde dehydrogenase: QRY57_03535.
Dopamine => 3,4-Dihydroxyphenylacetaldehyde. Dopamine + H2O + Oxygen <=> 3,4-Dihydroxyphenylacetaldehyde + Ammonia + Hydrogen peroxide (R04300, EC 1.4.3.4). Catalysed by monoamine oxidase: QRY57_11315, QRY57_07475.
3-Methoxytyramine => 3-Methoxy-4-hydroxyphenylacetaldehyde. 3-Methoxytyramine + H2O + Oxygen <=> 3-Methoxy-4-hydroxyphenylacetaldehyde + Hydrogen peroxide + Ammonia (R04890, EC 1.4.3.4). Catalysed by monoamine oxidase: QRY57_11315, QRY57_07475.
L-Noradrenaline => 3,4-Dihydroxymandelaldehyde. L-Noradrenaline + H2O + Oxygen <=> 3,4-Dihydroxymandelaldehyde + Ammonia + Hydrogen peroxide (R02532, EC 1.4.3.4). Catalysed by monoamine oxidase: QRY57_11315, QRY57_07475.
L-Normetanephrine => 3-Methoxy-4-hydroxyphenylglycolaldehyde. L-Normetanephrine + H2O + Oxygen <=> 3-Methoxy-4-hydroxyphenylglycolaldehyde + Ammonia + Hydrogen peroxide (R04893, EC 1.4.3.4). Catalysed by monoamine oxidase: QRY57_11315, QRY57_07475.
L-Adrenaline => 3,4-Dihydroxymandelaldehyde. L-Adrenaline + H2O + Oxygen <=> 3,4-Dihydroxymandelaldehyde + Methylamine + Hydrogen peroxide (R02919, EC 1.4.3.4). Catalysed by monoamine oxidase: QRY57_11315, QRY57_07475.
L-Metanephrine => 3-Methoxy-4-hydroxyphenylglycolaldehyde. L-Metanephrine + H2O + Oxygen <=> 3-Methoxy-4-hydroxyphenylglycolaldehyde + Hydrogen peroxide + Methylamine (R04894, EC 1.4.3.4). Catalysed by monoamine oxidase: QRY57_11315, QRY57_07475.
3,4-Dihydroxyphenylethyleneglycol <=> 3,4-Dihydroxymandelaldehyde. 3,4-Dihydroxyphenylethyleneglycol + NAD+ <=> 3,4-Dihydroxymandelaldehyde + NADH + H+ (R04880, EC 1.1.1.1). Catalysed by alcohol dehydrogenase: QRY57_12445; acetaldehyde dehydrogenase / alcohol dehydrogenase: adhE (QRY57_21560); alcohol dehydrogenase, propanol-preferring: adhP (QRY57_15690).

## Compounds on the reference map, across all species
Pyruvate; Succinate; L-Tyrosine; Fumarate; Phenol; Acetoacetate; Succinate semialdehyde; 3,4-Dihydroxy-L-phenylalanine; Tyramine; Hydroquinone; Homogentisate; L-Noradrenaline; 2,5-Dihydroxybenzoate; 4-Hydroxyphenylacetate; L-Adrenaline; 4-Coumarate; Dopaquinone; 4-Maleylacetoacetate; 3,5-Diiodo-L-tyrosine; 4-Fumarylacetoacetate; 3,4-Dihydroxyphenylacetate; 3-(4-Hydroxyphenyl)pyruvate; Maleic acid; L-Dopachrome; Thyroxine; Rosmarinate; Maleylpyruvate; N-Methyltyramine; Triiodothyronine; 3-Fumarylpyruvate; 3-Iodo-L-tyrosine; 2-Oxohept-3-enedioate; 4-Chlorophenylacetate; Dopamine; 4-Hydroxyphenylacetaldehyde; (R)-3-(4-Hydroxyphenyl)lactate; 3,4-Dihydroxyphenylacetaldehyde; 3-(3,4-Dihydroxyphenyl)pyruvate; 5-Carboxy-2-oxohept-3-enedioate; 5,6-Dihydroxyindole-2-carboxylate; 5-Carboxymethyl-2-hydroxymuconate; 3-Amino-3-(4-hydroxyphenyl)propanoate; 2-Hydroxy-5-carboxymethylmuconate semialdehyde; 4-(L-Alanin-3-yl)-2-hydroxy-cis,cis-muconate 6-semialdehyde; 5-(L-Alanin-3-yl)-2-hydroxy-cis,cis-muconate 6-semialdehyde; 4-Hydroxyphenylacetyl-CoA; 2-Hydroxy-3-(4-hydroxyphenyl)propenoate; 3,4-Dihydroxyphenylethyleneglycol; 3,4-Dihydroxymandelaldehyde; 5,6-Dihydroxyindole; Indole-5,6-quinone; 3,4-Dihydroxymandelate; 3-Methoxy-4-hydroxyphenylacetaldehyde; Homovanillate; 3-Methoxy-4-hydroxyphenylglycolaldehyde; 3-Methoxy-4-hydroxymandelate; Gentisate aldehyde; 3-Methoxytyramine; L-Metanephrine; L-Normetanephrine; 3-Hydroxyphenylacetate; 3-Methoxy-4-hydroxyphenylethyleneglycol; 4-Hydroxyphenylacetylglutamic acid; p-Hydroxyphenylacetylglycine; 2-Hydroxyhepta-2,4-dienedioate; 2-Carboxy-2,3-dihydro-5,6-dihydroxyindole; 4-Hydroxyphenylethanol; Salidroside; Stizolobate; Stizolobinate; Hordenine; 2,4-Dihydroxyhept-2-enedioate; 3,4-Dihydroxyphenylpropanoate; Cysteinyldopa; Phaeomelanin; Eumelanin; 5,6-Indolequinone-2-carboxylic acid; (R)-3-(3,4-Dihydroxyphenyl)lactate

The pathway described above: Tyrosine metabolism - Bacillus arachidis
KEGG pathway bard00350
Class: Metabolism > Amino acid metabolism

## Related pathways
Citrate cycle (TCA cycle); Phenylalanine metabolism; Phenylalanine, tyrosine and tryptophan biosynthesis; Pyruvate metabolism; Butanoate metabolism
